One subsystem of ecModel (Yeast-Species-GEMs, ec_Naumovozyma_castellii_GEM), a genome-scale metabolic model of Naumovozyma castellii: 50 reactions and 18 genes.

reaction | equation | compartment | EC | gene rule | PMID
mitochondrial alcohol dehydrogenase | acetaldehyde + H+ + NADH -> ethanol + NAD | mitochondrion | 1.1.1.1 | ADH3 [G0VK69_NAUCC] | -
aldehyde dehydrogenase (2-methylbutanol, NAD) | 2-methylbutanal + H+ + NADH -> 2-methylbutanol + NAD | mitochondrion | 1.1.1.1 | ADH3 [G0VK69_NAUCC] | -
aldehyde dehydrogenase (2-phenylethanol, NAD) | H+ + NADH + phenylacetaldehyde -> 2-phenylethanol + NAD | mitochondrion | 1.1.1.1 | ADH3 [G0VK69_NAUCC] | -
aldehyde dehydrogenase (3-aminopropanal, NAD) | 3-aminopropanal + H2O + NAD -> beta-alanine + 2 H+ + NADH | cytoplasm | 1.2.1.3 | HFD1 [G0VGL4_NAUCC] or ALD3 [YMR169C] or ALD2 [G0VDN2_NAUCC] | -
aldehyde dehydrogenase (isoamyl alcohol, NAD) | 3-methylbutanal + H+ + NADH -> isoamylol + NAD | mitochondrion | 1.1.1.1 | ADH3 [G0VK69_NAUCC] | -
aldehyde dehydrogenase (isobutyl alcohol, NAD) | H+ + isobutyraldehyde + NADH -> isobutanol + NAD | mitochondrion | 1.1.1.1 | ADH3 [G0VK69_NAUCC] | -
aldehyde dehydrogenase (phenylacetaldehyde, NAD) | H2O + NAD + phenylacetaldehyde -> 2 H+ + NADH + phenylacetic acid | cytoplasm | 1.2.1.3 | ALD3 [YMR169C] or ALD2 [G0VDN2_NAUCC] | -
aldehyde dehydrogenase (tryptophol, NAD) | H+ + indol-3-ylacetaldehyde + NADH -> NAD + tryptophol | mitochondrion | 1.1.1.1 | ADH3 [G0VK69_NAUCC] | -
aldehyde dehydrogenase (2-methylbutanol, NAD) (No1) | 2-methylbutanal + H+ + NADH + 8.0515e-06 prot_G0V924 -> 2-methylbutanol + NAD | cytoplasm | - | SFA1 [G0V924_NAUCC] | -
aldehyde dehydrogenase (2-phenylethanol, NAD) (No1) | H+ + NADH + phenylacetaldehyde + 8.0515e-06 prot_G0V924 -> 2-phenylethanol + NAD | cytoplasm | - | SFA1 [G0V924_NAUCC] | -
aldehyde dehydrogenase (isoamyl alcohol, NAD) (No1) | 3-methylbutanal + H+ + NADH + 8.0515e-06 prot_G0V924 -> isoamylol + NAD | cytoplasm | - | SFA1 [G0V924_NAUCC] | -
aldehyde dehydrogenase (isobutyl alcohol, NAD) (No1) | H+ + isobutyraldehyde + NADH + 8.0515e-06 prot_G0V924 -> isobutanol + NAD | cytoplasm | - | SFA1 [G0V924_NAUCC] | -
aldehyde dehydrogenase (tryptophol, NAD) (No1) | H+ + indol-3-ylacetaldehyde + NADH + 8.0515e-06 prot_G0V924 -> NAD + tryptophol | cytoplasm | - | SFA1 [G0V924_NAUCC] | -
formaldehyde dehydrogenase (No1) | formaldehyde + glutathione + NAD + 3.1458e-06 prot_G0V924 -> H+ + NADH + S-formylglutathione | cytoplasm | - | SFA1 [G0V924_NAUCC] | -
succinate-semialdehyde dehydrogenase (NADP) (No1) | H2O + NADP(+) + succinic semialdehyde + 1.5783e-06 prot_G0VFE9 -> 2 H+ + NADPH + succinate | cytoplasm | - | UGA2 [G0VFE9_NAUCC] | -
alcohol dehydrogenase (ethanol to acetaldehyde) | ethanol + NAD -> acetaldehyde + H+ + NADH | cytoplasm | 1.1.1.1 | ADH2 [YMR303C] | -
alcohol dehydrogenase, (acetaldehyde to ethanol) | acetaldehyde + H+ + NADH -> ethanol + NAD | cytoplasm | 1.1.1.1 | ADH5 [YBR145W] or ADH1 [YOL086C] | -
acetaldehyde dehydrogenase | acetaldehyde + H2O + NAD -> acetate + H+ + NADH | cytoplasm | 1.2.1.3 | HFD1 [G0VGL4_NAUCC] or ALD2 [G0VDN2_NAUCC] or ALD5 [G0VCK2_NAUCC] or ALD4 [YOR374W] | -
histidinol-phosphate transaminase | 3-(imidazol-4-yl)-2-oxopropyl dihydrogen phosphate + L-glutamate -> 2-oxoglutarate + L-histidinol phosphate | cytoplasm | 2.6.1.9 | HIS5 [G0V9W1_NAUCC] | -
phenylalanine transaminase | 2-oxoglutarate + L-phenylalanine -> keto-phenylpyruvate + L-glutamate | cytoplasm | 2.6.1.39, 2.6.1.57 | ARO8 [G0VF72_NAUCC] | -
tryptophan transaminase | keto-phenylpyruvate + L-tryptophan -> indole-3-pyruvate + L-phenylalanine | cytoplasm | 2.6.1.57, 2.6.1.7 | ARO9 [G0VA76_NAUCC] | -
phenylalanine transaminase | L-phenylalanine + pyruvate -> keto-phenylpyruvate + L-alanine | cytoplasm | 2.6.1.57, 2.6.1.7 | ARO9 [G0VA76_NAUCC] | -
phenylalanine transaminase (reversible) | keto-phenylpyruvate + L-glutamate -> 2-oxoglutarate + L-phenylalanine | cytoplasm | 2.6.1.39, 2.6.1.57 | ARO8 [G0VF72_NAUCC] | -
tryptophan transaminase | 2-oxoglutarate + L-tryptophan -> indole-3-pyruvate + L-glutamate | cytoplasm | 2.6.1.39, 2.6.1.57 | ARO8 [G0VF72_NAUCC] | -
tyrosine transaminase | 3-(4-hydroxyphenyl)pyruvate + L-glutamate -> 2-oxoglutarate + L-tyrosine | cytoplasm | 2.6.1.39, 2.6.1.57 | ARO8 [G0VF72_NAUCC] | -
tyrosine transaminase (reversible) | 2-oxoglutarate + L-tyrosine -> 3-(4-hydroxyphenyl)pyruvate + L-glutamate | cytoplasm | 2.6.1.39, 2.6.1.57 | ARO8 [G0VF72_NAUCC] | -
tyrosine transaminase | 3-(4-hydroxyphenyl)pyruvate + L-alanine -> L-tyrosine + pyruvate | cytoplasm | 2.6.1.57, 2.6.1.7 | ARO9 [G0VA76_NAUCC] | -
tyrosine transaminase (reversible) | L-tyrosine + pyruvate -> 3-(4-hydroxyphenyl)pyruvate + L-alanine | cytoplasm | 2.6.1.57, 2.6.1.7 | ARO9 [G0VA76_NAUCC] | -
phenylalanine transaminase (reversible) | keto-phenylpyruvate + L-alanine -> L-phenylalanine + pyruvate | cytoplasm | 2.6.1.57, 2.6.1.7 | ARO9 [G0VA76_NAUCC] | -
2-aminoadipate transaminase (arm) | 2-oxoadipic acid + L-glutamate -> pmet_r_0018 | cytoplasm | - | YER152C [G0V651_NAUCC] or ARO8 [G0VF72_NAUCC] or BNA3 [G0V7N2_NAUCC] | -
2-aminoadipate transaminase (No1) | pmet_r_0018 + 8.25e-06 prot_G0V651 -> 2-oxoglutarate + L-2-aminoadipate | cytoplasm | - | YER152C [G0V651_NAUCC] | -
aspartate transaminase (arm) | 2-oxoglutarate + L-aspartate -> pmet_r_0216 | cytoplasm | - | AAT2 [G0V683_NAUCC] or AAT1 [G0V6N5_NAUCC] | -
aspartate transaminase (No1) | pmet_r_0216 + 8.6266e-07 prot_G0V683 -> L-glutamate + oxaloacetate | cytoplasm | - | AAT2 [G0V683_NAUCC] | -
aspartate transaminase (reversible) (arm) | L-glutamate + oxaloacetate -> pmet_r_0216_REV | cytoplasm | - | AAT2 [G0V683_NAUCC] or AAT1 [G0V6N5_NAUCC] | -
aspartate transaminase (reversible) (No1) | 4.8393e-07 prot_G0V683 + pmet_r_0216_REV -> 2-oxoglutarate + L-aspartate | cytoplasm | - | AAT2 [G0V683_NAUCC] | -
L-erythro-4-hydroxyglutamate:2-oxoglutarate aminotransferase (No1) | 2-oxoglutarate + erythro-4-hydroxy-L-glutamic acid + 8.6266e-07 prot_G0V683 -> 4-hydroxy-2-oxoglutarate + L-glutamate | cytoplasm | - | AAT2 [G0V683_NAUCC] | -
2-aminoadipate transaminase (reversible) (arm) | 2-oxoglutarate + L-2-aminoadipate -> pmet_r_0018_REV | cytoplasm | - | YER152C [G0V651_NAUCC] or ARO8 [G0VF72_NAUCC] or BNA3 [G0V7N2_NAUCC] | -
2-aminoadipate transaminase (reversible) (No1) | 8.25e-06 prot_G0V651 + pmet_r_0018_REV -> 2-oxoadipic acid + L-glutamate | cytoplasm | - | YER152C [G0V651_NAUCC] | -
2-aminoadipate transaminase (reversible) (No2) | 8.25e-06 prot_G0VF72 + pmet_r_0018_REV -> 2-oxoadipic acid + L-glutamate | cytoplasm | - | ARO8 [G0VF72_NAUCC] | -
2-aminoadipate transaminase (reversible) (No3) | 8.25e-06 prot_G0V7N2 + pmet_r_0018_REV -> 2-oxoadipic acid + L-glutamate | cytoplasm | - | BNA3 [G0V7N2_NAUCC] | -
aspartate transaminase (reversible) (No2) | 4.8393e-07 prot_G0V6N5 + pmet_r_0216_REV -> 2-oxoglutarate + L-aspartate | cytoplasm | - | AAT1 [G0V6N5_NAUCC] | -
aspartate transaminase (No2) | pmet_r_0216 + 8.6266e-07 prot_G0V6N5 -> L-glutamate + oxaloacetate | cytoplasm | - | AAT1 [G0V6N5_NAUCC] | -
2-aminoadipate transaminase (No2) | pmet_r_0018 + 8.25e-06 prot_G0VF72 -> 2-oxoglutarate + L-2-aminoadipate | cytoplasm | - | ARO8 [G0VF72_NAUCC] | -
2-aminoadipate transaminase (No3) | pmet_r_0018 + 8.25e-06 prot_G0V7N2 -> 2-oxoglutarate + L-2-aminoadipate | cytoplasm | - | BNA3 [G0V7N2_NAUCC] | -
aspartate transaminase (No1) | L-glutamate [mitochondrion] + oxaloacetate [mitochondrion] + 4.8393e-07 prot_G0V6N5 [cytoplasm] -> 2-oxoglutarate [mitochondrion] + L-aspartate [mitochondrion] | several | - | AAT1 [G0V6N5_NAUCC] | -
L-erythro-4-hydroxyglutamate:2-oxoglutarate aminotransferase (No1) | 2-oxoglutarate [mitochondrion] + erythro-4-hydroxy-L-glutamic acid [mitochondrion] + 8.6266e-07 prot_G0V6N5 [cytoplasm] -> 4-hydroxy-2-oxoglutarate [mitochondrion] + L-glutamate [mitochondrion] | several | - | AAT1 [G0V6N5_NAUCC] | -
aspartate transaminase (No1) | 2-oxoglutarate [peroxisome] + L-aspartate [peroxisome] + 8.6266e-07 prot_G0V683 [cytoplasm] -> L-glutamate [peroxisome] + oxaloacetate [peroxisome] | several | - | AAT2 [G0V683_NAUCC] | -
tyrosine transaminase (No1) | 3-(4-hydroxyphenyl)pyruvate [peroxisome] + L-glutamate [peroxisome] + 1.9841e-05 prot_G0V683 [cytoplasm] -> 2-oxoglutarate [peroxisome] + L-tyrosine [peroxisome] | several | - | AAT2 [G0V683_NAUCC] | -
L-erythro-4-hydroxyglutamate:2-oxoglutarate aminotransferase (No1) | 2-oxoglutarate [peroxisome] + erythro-4-hydroxy-L-glutamic acid [peroxisome] + 8.6266e-07 prot_G0V683 [cytoplasm] -> 4-hydroxy-2-oxoglutarate [peroxisome] + L-glutamate [peroxisome] | several | - | AAT2 [G0V683_NAUCC] | -
aspartate transaminase (reversible) (No1) | L-glutamate [peroxisome] + oxaloacetate [peroxisome] + 4.8393e-07 prot_G0V683 [cytoplasm] -> 2-oxoglutarate [peroxisome] + L-aspartate [peroxisome] | several | - | AAT2 [G0V683_NAUCC] | -

Subsystem: Tyrosine metabolism